CTP biosynthesis via de novo pathway in Shewanella insulae

Class: Pyrimidine metabolism. Proteins placed by automatic annotation (unreviewed entries).

Sub-pathway: UDP from UMP (UMPK route)
Step 1 of 1: UMP kinase (EC 2.7.4.22). Genes: pyrH (GNT65_06235, A0A6L7HVT8)
  UMP + ATP = UDP + ADP [RHEA:24400]

Sub-pathway: CTP from UDP
Step 2 of 2: CTP synthase (glutamine hydrolyzing) (EC 6.3.4.2). Genes: pyrG (GNT65_08875, A0A6L7HXC1)
  UTP + L-glutamine + ATP + H2O = CTP + L-glutamate + ADP + phosphate + 2 H(+) [RHEA:26426]
  UTP + NH4(+) + ATP = CTP + ADP + phosphate + 2 H(+) [RHEA:16597]
  L-glutamine + H2O = L-glutamate + NH4(+) [RHEA:15889]
